Organism: Arachis duranensis
Source: PlantRegMap
Method: promoter motif matches that lie in conserved elements or pass the FunTFBS conservation filter

Targets with a functional binding site (FunTFBS) (14):
Aradu.TIU03 Aradu.UK481 Aradu.CZP85 Aradu.CS1KJ Aradu.9A2BR Aradu.JQ5JF Aradu.S5Y46 Aradu.C61GI Aradu.VE8JS Aradu.4CI3C Aradu.HK2IG Aradu.QSR66 Aradu.JR9SL Aradu.J7LHV

Targets with a motif in a conserved element (76):
Aradu.SSE5D, Aradu.FLF9T, Aradu.YIH2Y, Aradu.94UYW, Aradu.90U4X, Aradu.FC32R, Aradu.2LH1T, Aradu.LP9ZI, Aradu.28UGC, Aradu.U3X2M, Aradu.E0LF3, Aradu.J4YD8, Aradu.1W5FD, Aradu.A2CMF, Aradu.5J2TE, Aradu.89MCQ, Aradu.6E0QJ, Aradu.B3V05, Aradu.ZUI3P, Aradu.K2M4L, Aradu.S6F46, Aradu.L403P, Aradu.0U66V, Aradu.617EV, Aradu.VBE4X,
Aradu.WZ2NF, Aradu.YR7RF, Aradu.SU58B, Aradu.62PY8, Aradu.A0DVE, Aradu.35TX9, Aradu.MXB02, Aradu.73BDU, Aradu.B3PEJ, Aradu.F40D1, Aradu.UW32B, Aradu.D77GP, Aradu.MUX41, Aradu.B6ELE, Aradu.I5YUI, Aradu.H3B9I, Aradu.119MD, Aradu.NQ5JJ, Aradu.R2NTM, Aradu.5FE4Y, Aradu.BXG29, Aradu.IV2GP, Aradu.83VKU, Aradu.Y2XHP, Aradu.T8X2H,
Aradu.IC7S4, Aradu.13KUE, Aradu.FTW0W, Aradu.6MH23, Aradu.TRH94, Aradu.U3WE4, Aradu.BGP6I, Aradu.EC2U8, Aradu.8703Y, Aradu.R0TCR, Aradu.EY1KH, Aradu.VU2RD, Aradu.1CT0J, Aradu.8177G, Aradu.077AT, Aradu.03MDB, Aradu.FDB38, Aradu.I3YXT, Aradu.TJ219, Aradu.K8K3S, Aradu.T0VLB, Aradu.0VE03, Aradu.T2UPF, Aradu.ZRC2P, Aradu.D7GNY,
Aradu.LCM2D

Regulon: Aradu.KU6WK targets
